Adenosylcobalamin biosynthesis in Marinobacter guineae

Class: Cofactor biosynthesis. Proteins placed by automatic annotation (unreviewed entries).

Sub-pathway: adenosylcobalamin from cob(II)yrinate a,c-diamide
Step 2 of 7: corrinoid adenosyltransferase (EC 2.5.1.17). Genes: CLH62_14365 (A0A2G1VDD5)
  2 cob(II)yrinate a,c diamide + reduced [electron-transfer flavoprotein] + 2 ATP = 2 adenosylcob(III)yrinate a,c-diamide + 2 triphosphate + oxidized [electron-transfer flavoprotein] + 3 H(+) [RHEA:11528]
  2 cob(II)alamin + reduced [electron-transfer flavoprotein] + 2 ATP = 2 adenosylcob(III)alamin + 2 triphosphate + oxidized [electron-transfer flavoprotein] + 3 H(+) [RHEA:28671]
